1,6-anhydro-N-acetylmuramate degradation in Brevibacterium antiquum

Class: Amino-sugar metabolism. Proteins placed by automatic annotation (unreviewed entries).

Member: anhydro-N-acetylmuramic acid kinase (EC 2.7.1.170). Genes: anmK (BANT10_03270, A0A2H1KP81)
  1,6-anhydro-N-acetyl-beta-muramate + ATP + H2O = N-acetyl-D-muramate 6-phosphate + ADP + H(+) [RHEA:24952]
